Organism: Neisseria iguanae. Proteins placed by automatic annotation (unreviewed entries).

Sub-pathway: S-adenosyl-L-methionine from L-methionine
Step 1 of 1: methionine adenosyltransferase (EC 2.5.1.6). Genes: metK (C7N83_08450, A0A2P7TZC3)
  L-methionine + ATP + H2O = S-adenosyl-L-methionine + phosphate + diphosphate [RHEA:21080]

Pathway: S-adenosyl-L-methionine biosynthesis (amino-acid biosynthesis) in Neisseria iguanae.
